A KEGG organism pathway
Organism: Marinobacter flavimaris (Prokaryotes > Bacteria > other Gammaproteobacteria > Marinobacter)
The steps and any description are KEGG's general ones. This genome's genes are matched to them by orthology.
Only part of this genome's gene assignments is listed here.

## Reactions
* Glycerone phosphate => D-Glyceraldehyde 3-phosphate. D-Glyceraldehyde 3-phosphate <=> Glycerone phosphate (R01015, EC 5.3.1.1). Catalysed by triosephosphate isomerase (TIM): tpiA (ACGK9W_13515).

The pathway described above: Inositol phosphate metabolism - Marinobacter flavimaris
KEGG pathway mfli00562
Class: Metabolism > Carbohydrate metabolism
